5-phospho-alpha-D-ribose 1-diphosphate biosynthesis in Anoxybacillus kestanbolensis

Class: Metabolic intermediate biosynthesis. Proteins placed by automatic annotation (unreviewed entries).

Sub-pathway: 5-phospho-alpha-D-ribose 1-diphosphate from D-ribose 5-phosphate (route I)
Step 1 of 1: ribose-phosphate diphosphokinase (EC 2.7.6.1). Genes: prs (BO219_02175, A0A1V3FWE0)
  D-ribose 5-phosphate + ATP = 5-phospho-alpha-D-ribose 1-diphosphate + AMP + H(+) [RHEA:15609]

Not placed at a step:
Member: phosphopentomutase (EC 5.4.2.7). Genes: deoB (BO219_05305, A0A1V3FUH0)
  2-deoxy-alpha-D-ribose 1-phosphate = 2-deoxy-D-ribose 5-phosphate [RHEA:27658]
  alpha-D-ribose 1-phosphate = D-ribose 5-phosphate [RHEA:18793]
